One subsystem of EMBL GEMs Methylocystis parvus OBBP, a genome-scale metabolic model of Methylocystis parvus OBBP: 5 reactions and 6 genes.
The model file names no subsystems; reactions are grouped by the subsystem or pathway that their identifiers have in BiGG, VMH, KEGG or MetaCyc, so a group may be only a fragment of its pathway.

1. NAD:FAD oxidoreductase
   Flavin adenine dinucleotide reduced + 2 Nicotinamide adenine dinucleotide + Ferredoxin (reduced form 4:2) ⇌ Flavin adenine dinucleotide oxidized + 2 Nicotinamide adenine dinucleotide - reduced + Ferredoxin (oxidized form 4:2)  (cytosol)
   Genes: WP_016918476.1 and WP_016918477.1

2. Cytochrome-c oxidase (2 protons translocated) periplasm, EC 1.9.3.1
   4 H+ [cytosol] + 0.5 O2 [cytosol] + 2 Ferrocytochrome C [cytosol] → H2O [cytosol] + 2 H+ [periplasm] + 2 Ferricytochrome c [cytosol]

3. Cytochrome b Cytochrome c electron transfer
   Ferrocytochrome c C42H53FeN8O6S2 + Ferricytochrome c ⇌ Ferricytochrome b + Ferrocytochrome C  (cytosol)
   Genes: WP_016921028.1

4. Cytochrome b Menaquinone oxidoreductase
   Menaquinol 8 [cytosol] + 2 Ferricytochrome b [cytosol] → Menaquinone 8 [cytosol] + 2 H+ [periplasm] + 2 Ferrocytochrome c C42H53FeN8O6S2 [cytosol]

5. Hydrogenase (menaquinone8: 2 protons)
   2 H+ [cytosol] + H2 [cytosol] + Menaquinone 8 [cytosol] → Menaquinol 8 [cytosol] + 2 H+ [extracellular space]
   Genes: WP_016919625.1 and WP_016919626.1 and WP_016919627.1

Genes: WP_016921028.1, WP_016919625.1, WP_016919626.1, WP_016919627.1, WP_016918476.1, WP_016918477.1

Subsystem: Energy Metabolism